Organism: Edaphobacter modestus. Proteins placed by automatic annotation (unreviewed entries).

Sub-pathway: UDP-N-acetyl-alpha-D-glucosamine from N-acetyl-alpha-D-glucosamine 1-phosphate
Step 1 of 1: UDP-N-acetylglucosamine diphosphorylase (EC 2.7.7.23); glucosamine-1-phosphate N-acetyltransferase (EC 2.3.1.157). Genes: glmU (BDD14_1165, A0A4Q7YPR8)
  N-acetyl-alpha-D-glucosamine 1-phosphate + UTP + H(+) = UDP-N-acetyl-alpha-D-glucosamine + diphosphate [RHEA:13509]
  alpha-D-glucosamine 1-phosphate + acetyl-CoA = N-acetyl-alpha-D-glucosamine 1-phosphate + CoA + H(+) [RHEA:13725]

Pathway: UDP-N-acetyl-alpha-D-glucosamine biosynthesis (nucleotide-sugar biosynthesis) in Edaphobacter modestus.
